S-adenosyl-L-methionine biosynthesis in Candidatus Brocadia sapporoensis

Class: Amino-acid biosynthesis. Proteins placed by automatic annotation (unreviewed entries).

Sub-pathway: S-adenosyl-L-methionine from L-methionine
Step 1 of 1: methionine adenosyltransferase (EC 2.5.1.6). Genes: metK (BIY37_00925, A0A1V6M3C9)
  L-methionine + ATP + H2O = S-adenosyl-L-methionine + phosphate + diphosphate [RHEA:21080]
